Pentose phosphate pathway - Thermoanaerobacterium saccharolyticum
KEGG pathway tsh00030
Organism: Thermoanaerobacterium saccharolyticum (Prokaryotes > Bacteria > Clostridia > Thermoanaerobacterium)
Derived from the reference map by orthology, which does not show that the pathway is active here.
Class: Metabolism > Carbohydrate metabolism

[Pentose phosphate pathway, non-oxidative phase, fructose-6P => ribose-5P (module M00007, complete in this genome)]
(1) D-Fructose 6-phosphate + D-Glyceraldehyde 3-phosphate <=> D-Erythrose 4-phosphate + D-Xylulose 5-phosphate (R01067, EC 2.2.1.1). Catalysed by transketolase: Tsac_0261, Tsac_0262, Tsac_2004.
(2) D-Erythrose 4-phosphate + D-Fructose 6-phosphate <=> Sedoheptulose 7-phosphate + D-Glyceraldehyde 3-phosphate. Sedoheptulose 7-phosphate + D-Glyceraldehyde 3-phosphate <=> D-Erythrose 4-phosphate + D-Fructose 6-phosphate (R08575, EC 2.2.1.2). Catalysed by transaldolase: Tsac_0327.
(3) Sedoheptulose 7-phosphate + D-Glyceraldehyde 3-phosphate <=> D-Ribose 5-phosphate + D-Xylulose 5-phosphate (R01641, EC 2.2.1.1). Catalysed by transketolase: Tsac_0261, Tsac_0262, Tsac_2004.
(4) D-Xylulose 5-phosphate <=> D-Ribulose 5-phosphate. D-Ribulose 5-phosphate <=> D-Xylulose 5-phosphate (R01529, EC 5.1.3.1). Catalysed by ribulose-phosphate 3-epimerase: Tsac_1728.
(5) D-Ribulose 5-phosphate <=> D-Ribose 5-phosphate. D-Ribose 5-phosphate <=> D-Ribulose 5-phosphate (R01056, EC 5.3.1.6). Catalysed by ribose 5-phosphate isomerase B: Tsac_0317.

[Pentose phosphate pathway (Pentose phosphate cycle) (module M00004, partly present)]
(1) beta-D-Glucose 6-phosphate => D-Glucono-1,5-lactone 6-phosphate. beta-D-Glucose 6-phosphate + NADP+ <=> D-Glucono-1,5-lactone 6-phosphate + NADPH + H+ (R02736, EC 1.1.1.363, 1.1.1.49). Catalysed by glucose-6-phosphate 1-dehydrogenase: Tsac_1610. Alternatively: beta-D-Glucose 6-phosphate + NAD+ <=> D-Glucono-1,5-lactone 6-phosphate + NADH + H+ (R10907, EC 1.1.1.363). Catalysed by glucose-6-phosphate 1-dehydrogenase: Tsac_1610.
(2) D-Glucono-1,5-lactone 6-phosphate => 6-Phospho-D-gluconate. Reaction R02035. No gene is listed for this step.
(3) 6-Phospho-D-gluconate => D-Ribulose 5-phosphate. 6-Phospho-D-gluconate + NADP+ <=> D-Ribulose 5-phosphate + CO2 + NADPH + H+ (R01528, EC 1.1.1.44). Catalysed by 6-phosphogluconate dehydrogenase: Tsac_0154. Alternatively: 6-Phospho-D-gluconate + NAD+ <=> D-Ribulose 5-phosphate + CO2 + NADH + H+ (R10221, EC 1.1.1.343). Catalysed by 6-phosphogluconate dehydrogenase: Tsac_0154.
(4) D-Ribulose 5-phosphate <=> D-Xylulose 5-phosphate. Reaction R01529 (Tsac_1728), as in step 4 of module M00007.
(5) From the product of step 3: D-Ribulose 5-phosphate <=> D-Ribose 5-phosphate. Reaction R01056 (Tsac_0317), as in step 5 of module M00007.
(6) D-Ribose 5-phosphate + D-Xylulose 5-phosphate <=> Sedoheptulose 7-phosphate + D-Glyceraldehyde 3-phosphate. Reaction R01641 (Tsac_0261, Tsac_0262, Tsac_2004), as in step 3 of module M00007.
(7) Sedoheptulose 7-phosphate + D-Glyceraldehyde 3-phosphate <=> D-Erythrose 4-phosphate + D-Fructose 6-phosphate. Reaction R08575 (Tsac_0327), as in step 2 of module M00007.
(8) D-Erythrose 4-phosphate + D-Xylulose 5-phosphate <=> D-Fructose 6-phosphate + D-Glyceraldehyde 3-phosphate. Reaction R01067 (Tsac_0261, Tsac_0262, Tsac_2004), as in step 1 of module M00007.
(9) D-Fructose 6-phosphate <=> alpha-D-Glucose 6-phosphate. alpha-D-Glucose 6-phosphate <=> D-Fructose 6-phosphate (R13199, EC 5.3.1.9). Catalysed by glucose-6-phosphate isomerase: Tsac_1393.
(10) alpha-D-Glucose 6-phosphate <=> beta-D-Glucose 6-phosphate (R02739, EC 5.3.1.9). Catalysed by glucose-6-phosphate isomerase: Tsac_1393.

[Formaldehyde assimilation, ribulose monophosphate pathway (module M00345, partly present)]
(1) D-Ribulose 5-phosphate + Formaldehyde <=> D-arabino-Hex-3-ulose 6-phosphate. Reaction R05338. No gene is listed for this step.
(2) D-arabino-Hex-3-ulose 6-phosphate <=> D-Fructose 6-phosphate. Reaction R05339. No gene is listed for this step.
(3) D-Fructose 6-phosphate => D-Fructose 1,6-bisphosphate. ATP + D-Fructose 6-phosphate <=> ADP + D-Fructose 1,6-bisphosphate (R00756, EC 2.7.1.11). Catalysed by 6-phosphofructokinase 1: Tsac_1362.
(4) D-Fructose 1,6-bisphosphate <=> D-Glyceraldehyde 3-phosphate. D-Fructose 1,6-bisphosphate <=> Glycerone phosphate + D-Glyceraldehyde 3-phosphate (R01068, EC 4.1.2.13). Catalysed by fructose-bisphosphate aldolase, class II: Tsac_0328.

[Further reactions]
- 2-Dehydro-3-deoxy-6-phospho-D-gluconate <=> D-Glyceraldehyde 3-phosphate + Pyruvate (R05605, EC 4.1.2.14). Catalysed by 2-dehydro-3-deoxyphosphogluconate aldolase / (4S)-4-hydroxy-2-oxoglutarate aldolase: Tsac_0268.
- D-Ribose 5-phosphate <=> 5-Phospho-alpha-D-ribose 1-diphosphate. ATP + D-Ribose 5-phosphate <=> AMP + 5-Phospho-alpha-D-ribose 1-diphosphate (R01049, EC 2.7.6.1). Catalysed by ribose-phosphate pyrophosphokinase: Tsac_0736.
- 2-Dehydro-3-deoxy-D-gluconate => 2-Dehydro-3-deoxy-6-phospho-D-gluconate. ATP + 2-Dehydro-3-deoxy-D-gluconate <=> ADP + 2-Dehydro-3-deoxy-6-phospho-D-gluconate (R01541, EC 2.7.1.45). Catalysed by 2-dehydro-3-deoxygluconokinase: Tsac_0267.
- alpha-D-Glucose 6-phosphate <=> beta-D-Fructose 6-phosphate (R02740, EC 5.3.1.9). Catalysed by glucose-6-phosphate isomerase: Tsac_1393.
- D-Gluconic acid => 6-Phospho-D-gluconate. ATP + D-Gluconic acid <=> ADP + 6-Phospho-D-gluconate (R01737, EC 2.7.1.12). Catalysed by gluconokinase: Tsac_0155.
- alpha-D-Ribose 1-phosphate <=> D-Ribose 5-phosphate (R01057, EC 5.4.2.2, 5.4.2.7). Catalysed by phosphopentomutase: Tsac_0036; phosphomannomutase / phosphoglucomutase: Tsac_1474.
- 2-Deoxy-D-ribose 1-phosphate <=> 2-Deoxy-D-ribose 5-phosphate (R02749, EC 5.4.2.7). Catalysed by phosphopentomutase: Tsac_0036.
- 2-Deoxy-D-ribose 5-phosphate <=> D-Glyceraldehyde 3-phosphate. 2-Deoxy-D-ribose 5-phosphate <=> D-Glyceraldehyde 3-phosphate + Acetaldehyde (R01066, EC 4.1.2.4). Catalysed by deoxyribose-phosphate aldolase: Tsac_2043.
- 2-Amino-2-deoxy-D-gluconate => D-Glucosaminate-6-phosphate. 2-Amino-2-deoxy-D-gluconate + Protein N(pi)-phospho-L-histidine <=> D-Glucosaminate-6-phosphate + Protein histidine (R10407, EC 2.7.1.203). Catalysed by D-glucosaminate PTS system EIIB component: Tsac_2503; D-glucosaminate PTS system EIIC component: Tsac_2505; D-glucosaminate PTS system EIID component: Tsac_2504.

[Modules complete in this genome]
- Glucuronate degradation, glucuronate => pyruvate + glyceraldehyde-3P (M00061)
- PRPP biosynthesis, ribose-5P => PRPP (M00005)
- Pentose phosphate pathway, non-oxidative phase, fructose-6P => ribose-5P (M00007)
- Galacturonate degradation, bacteria, galacturonate => pyruvate + glyceraldehyde-3P (M00631)
